AMP biosynthesis via de novo pathway in Nothoprocta pentlandii

Class: Purine metabolism. Proteins placed by automatic annotation (unreviewed entries).

Sub-pathway: AMP from IMP
Step 1 of 2: adenylosuccinate synthase (EC 6.3.4.4). Genes: Adssl1a (NOTPEN_R04800, A0A7K7A4V2)
  IMP + L-aspartate + GTP = N(6)-(1,2-dicarboxyethyl)-AMP + GDP + phosphate + 2 H(+) [RHEA:15753]
Step 2 of 2: adenylosuccinate lyase (EC 4.3.2.2). Genes: Adsl (NOTPEN_R05249, A0A7K7A3G4)
  N(6)-(1,2-dicarboxyethyl)-AMP = fumarate + AMP [RHEA:16853]
  (2S)-2-[5-amino-1-(5-phospho-beta-D-ribosyl)imidazole-4-carboxamido]succinate = 5-amino-1-(5-phospho-beta-D-ribosyl)imidazole-4-carboxamide + fumarate [RHEA:23920]
